Organism: Tessaracoccus lapidicaptus. Proteins placed by automatic annotation (unreviewed entries).

Other members. Genes: BCR15_02080 (A0A1C0AMX5), BCR15_03505 (A0A1C0ANC9)

Pathway: phospholipid metabolism (lipid metabolism) in Tessaracoccus lapidicaptus.
